Lipid metabolism > lipid degradation > glycerol metabolism > glycerol kinase
Sorghum bicolor, MapMan bin assignment (PLAZA 5.0)

Identifier: 5.7.4.2
Parent bin: Lipid metabolism > lipid degradation > glycerol metabolism

Genes assigned to this bin (1):
- LOC8079574 (glycerol kinase)
